L-valine biosynthesis in Achromobacter insolitus

Class: Amino-acid biosynthesis. Proteins placed by automatic annotation (unreviewed entries).

Sub-pathway: L-valine from pyruvate
Step 1 of 4: acetolactate synthase (EC 2.2.1.6). Genes: ilvI_3 (LMG6000_02551, A0A6S7F0T9), ilvH (LMG6000_03734, A0A6S7F3N7), ilvI_4 (LMG6000_03733, A0A6S7F9I8)
  2 pyruvate + H(+) = (2S)-2-acetolactate + CO2 [RHEA:25249]
Step 2 of 4: ketol-acid reductoisomerase (NADP(+)) (EC 1.1.1.86); ketol-acid reductoisomerase [NAD(P)(+)] (EC 1.1.1.383). Genes: ilvC (LMG6000_03735, A0A6S7F3P0)
  (2R)-2,3-dihydroxy-3-methylbutanoate + NADP(+) = (2S)-2-acetolactate + NADPH + H(+) [RHEA:22068]
  (2R,3R)-2,3-dihydroxy-3-methylpentanoate + NADP(+) = (S)-2-ethyl-2-hydroxy-3-oxobutanoate + NADPH + H(+) [RHEA:13493]
Step 3 of 4: dihydroxy-acid dehydratase (EC 4.2.1.9). Genes: ilvD_2 (LMG6000_04685, A0A6S7F6W1), ilvD_3 (LMG6000_04835, A0A6S7FFF1)
  (2R)-2,3-dihydroxy-3-methylbutanoate = 3-methyl-2-oxobutanoate + H2O [RHEA:24809]
  (2R,3R)-2,3-dihydroxy-3-methylpentanoate = (S)-3-methyl-2-oxopentanoate + H2O [RHEA:27694]
Step 3 of 4: dihydroxy-acid dehydratase (EC 4.2.1.9). Genes: ilvD_1 (LMG6000_04458, A0A6S7FBD1)
  (2R,3R)-2,3-dihydroxy-3-methylpentanoate = (S)-3-methyl-2-oxopentanoate + H2O [RHEA:27694]
  (2R)-2,3-dihydroxy-3-methylbutanoate = 3-methyl-2-oxobutanoate + H2O [RHEA:24809]
Step 4 of 4: branched-chain-amino-acid transaminase (EC 2.6.1.42). Genes: ilvE_2 (LMG6000_04257, A0A6S7F4Z5), ilvE_3 (LMG6000_05137, A0A6S7FG61)
  L-valine + 2-oxoglutarate = 3-methyl-2-oxobutanoate + L-glutamate [RHEA:24813]
  L-leucine + 2-oxoglutarate = 4-methyl-2-oxopentanoate + L-glutamate [RHEA:18321]
  L-isoleucine + 2-oxoglutarate = (S)-3-methyl-2-oxopentanoate + L-glutamate [RHEA:24801]
Step 4 of 4: branched-chain-amino-acid transaminase (EC 2.6.1.42). Genes: ilvE_1 (LMG6000_03967, A0A6S7F4A9)
  L-valine + 2-oxoglutarate = 3-methyl-2-oxobutanoate + L-glutamate [RHEA:24813]
  L-isoleucine + 2-oxoglutarate = (S)-3-methyl-2-oxopentanoate + L-glutamate [RHEA:24801]
  L-leucine + 2-oxoglutarate = 4-methyl-2-oxopentanoate + L-glutamate [RHEA:18321]
